Lipoprotein biosynthesis (diacylglyceryl transfer) in Clostridium tagluense

Class: Protein modification. Proteins placed by automatic annotation (unreviewed entries).

Member: phosphatidylglycerol--prolipoprotein diacylglyceryl transferase (EC 2.5.1.145). Genes: lgt (Ctaglu_46000, A0A401UTW1)
  L-cysteinyl-[prolipoprotein] + a 1,2-diacyl-sn-glycero-3-phospho-(1'-sn-glycerol) = an S-1,2-diacyl-sn-glyceryl-L-cysteinyl-[prolipoprotein] + sn-glycerol 1-phosphate + H(+) [RHEA:56712]
